Pathway: Phototransduction - fly - Bemisia tabaci (sweet potato whitefly)
KEGG pathway btab04745
Organism: Bemisia tabaci (sweet potato whitefly) (Eukaryotes > Animals > Insects > other Insecta)
The steps and any description are KEGG's general ones. This genome's genes are matched to them by orthology.
Class: Organismal Systems > Sensory system

Interactions and regulation (reference wiring, genes placed by orthology)
  109033575 [CALM] group (109033575 [CALM], 109034376 [CALM], 109034776 [CALM], 109043569 [CALM]) binds ninaC/109042017 [MYO3].
  ninaC/109042017 [MYO3] binds 109031276 [ACTB_G1]/109032176 [ACTB_G1]/109034260 [ACTB_G1].
  Arr2 binds ninaC/109042017 [MYO3].
  Galphaq/Ggamma30A activates norpA/Plc21C.
  norpA/Plc21C activates Diacylglycerol and D-myo-Inositol 1,4,5-trisphosphate.
  Diacylglycerol activates 109034870 [PRKCA].
  109034870 [PRKCA] activates trp by phosphorylation.
  D-myo-Inositol 1,4,5-trisphosphate activates Itpr.
  CaMKII inhibits Arr2 by phosphorylation.
  Arachidonate activates trp.
  Calcium cation activates 109034870 [PRKCA].
  Calcium cation binds 109033575 [CALM] group.
  Arr2 changes state to Arr2.
  Calcium cation acts indirectly on trp.

Genes
  Gprk1 (109037372): G protein-coupled receptor kinase 1 [K00910; EC 2.7.11.15]
  109033575: troponin C-like isoform X1 [K02183]
  109034376: calmodulin isoform X1 [K02183]
  109034776: calmodulin-like protein 4 [K02183]
  109043569: calmodulin-like isoform X1 [K02183]
  109034870: protein kinase C, brain isozyme isoform X1 [K02677; EC 2.7.11.13]
  CaMKII (109043856): calcium/calmodulin-dependent protein kinase type II alpha chain [K04515; EC 2.7.11.17]
  Ggamma30A (109032489): guanine nucleotide-binding protein G(I)/G(S)/G(O) subunit gamma-13 [K04547]
  Galphaq (109037020): guanine nucleotide-binding protein G(q) subunit alpha [K04634]
  Itpr (109031884): inositol 1,4,5-trisphosphate receptor [K04958]
  trp (109032310): transient receptor potential protein [K04967]
  109031276: actin, muscle [K05692]
  109032176: actin-5C [K05692]
  109034260: actin, clone 403-like [K05692]
  norpA (109033056): 1-phosphatidylinositol 4,5-bisphosphate phosphodiesterase [K05858; EC 3.1.4.11]
  Plc21C (109036382): 1-phosphatidylinositol 4,5-bisphosphate phosphodiesterase classes I and II [K05858; EC 3.1.4.11]
  109042017: myosin-IIIb-like isoform X1 [K08834; EC 2.7.11.1]
  ninaC (109044524): neither inactivation nor afterpotential protein C isoform X1 [K08834; EC 2.7.11.1]
  Arr2 (109039459): arrestin-2 [K13805]
  109032552: sn1-specific diacylglycerol lipase beta-like [K13806; EC 3.1.1.116]
  inaE (109037693): sn1-specific diacylglycerol lipase alpha isoform X1 [K13806; EC 3.1.1.116]
  rdgC (109043698): serine/threonine-protein phosphatase rdgC [K13807; EC 3.1.3.16]
